One carbon pool by folate - Pseudarthrobacter sp. NIBRBAC000502771
KEGG pathway psni00670
Organism: Pseudarthrobacter sp. NIBRBAC000502771 (Prokaryotes > Bacteria > Actinomycetota > Pseudarthrobacter)
The steps and any description are KEGG's general ones. This genome's genes are matched to them by orthology.
Class: Metabolism > Metabolism of cofactors and vitamins

[C1-unit interconversion, prokaryotes (module M00140, complete in this genome)]
1) Tetrahydrofolate <=> 5,10-Methylenetetrahydrofolate. 5,10-Methylenetetrahydrofolate + Glycine + H2O <=> Tetrahydrofolate + L-Serine (R00945, EC 2.1.2.1). Catalysed by glycine hydroxymethyltransferase: NIBR502771_03015, NIBR502771_07045, NIBR502771_19880.
2) 5,10-Methylenetetrahydrofolate <=> 5,10-Methenyltetrahydrofolate. 5,10-Methylenetetrahydrofolate + NADP+ <=> 5,10-Methenyltetrahydrofolate + NADPH (R01220, EC 1.5.1.5). Catalysed by methylenetetrahydrofolate dehydrogenase (NADP+) / methenyltetrahydrofolate cyclohydrolase: NIBR502771_07435, NIBR502771_19875.
3) 5,10-Methenyltetrahydrofolate <=> 10-Formyltetrahydrofolate. 5,10-Methenyltetrahydrofolate + H2O <=> 10-Formyltetrahydrofolate + H+ (R01655, EC 3.5.4.9). Catalysed by methylenetetrahydrofolate dehydrogenase (NADP+) / methenyltetrahydrofolate cyclohydrolase: NIBR502771_07435, NIBR502771_19875; methenyltetrahydrofolate cyclohydrolase: NIBR502771_07440.
4) 10-Formyltetrahydrofolate <=> Tetrahydrofolate. Tetrahydrofolate + Formate + ATP <=> ADP + Orthophosphate + 10-Formyltetrahydrofolate (R00943, EC 6.3.4.3). Catalysed by formate--tetrahydrofolate ligase: NIBR502771_11215.

[Betaine biosynthesis, choline => betaine (module M00555, complete in this genome)]
1) Choline => Betaine aldehyde. Choline + Oxygen <=> Betaine aldehyde + Hydrogen peroxide (R01022, EC 1.1.3.17). Catalysed by choline oxidase: NIBR502771_06600.
2) Betaine aldehyde => Betaine. Betaine aldehyde + NAD+ + H2O <=> Betaine + NADH + 2 H+ (R02565, EC 1.2.1.8). Catalysed by betaine-aldehyde dehydrogenase: NIBR502771_06605, NIBR502771_10280. Alternatively: Betaine aldehyde + NADP+ + H2O <=> Betaine + NADPH + 2 H+ (R02566, EC 1.2.1.8). Catalysed by betaine-aldehyde dehydrogenase: NIBR502771_06605, NIBR502771_10280. Alternatively: Betaine aldehyde + Oxygen + H2O <=> Betaine + Hydrogen peroxide (R08211, EC 1.1.3.17). Catalysed by choline oxidase: NIBR502771_06600.

[Methionine degradation (module M00035, partly present)]
1) L-Methionine => S-Adenosyl-L-methionine. Orthophosphate + Diphosphate + S-Adenosyl-L-methionine <=> ATP + L-Methionine + H2O (R00177, EC 2.5.1.6). Catalysed by S-adenosylmethionine synthetase: NIBR502771_14490.
2) S-Adenosyl-L-methionine => S-Adenosyl-L-homocysteine. Reaction R04858. No gene is listed for this step.
3) S-Adenosyl-L-homocysteine => L-Homocysteine. S-Adenosyl-L-homocysteine + H2O <=> Adenosine + L-Homocysteine (R00192, EC 3.13.2.1). Catalysed by adenosylhomocysteinase: NIBR502771_19485.
4) L-Serine + L-Homocysteine => L-Cystathionine. L-Serine + L-Homocysteine <=> L-Cystathionine + H2O (R01290, EC 4.2.1.22). Catalysed by cystathionine beta-synthase: NIBR502771_10435.

[Further reactions]
- Tetrahydrofolate + N,N-Dimethylglycine => 5,10-Methylenetetrahydrofolate + Sarcosine. N,N-Dimethylglycine + Tetrahydrofolate + Oxygen <=> Sarcosine + 5,10-Methylenetetrahydrofolate + Hydrogen peroxide (R01564, EC 1.5.3.10). Catalysed by dimethylglycine oxidase: NIBR502771_07425, NIBR502771_07445.
- 5-Methyltetrahydrofolate <=> Tetrahydrofolate. 5-Methyltetrahydrofolate + L-Homocysteine <=> Tetrahydrofolate + L-Methionine (R00946, EC 2.1.1.13). Catalysed by 5-methyltetrahydrofolate--homocysteine methyltransferase: metH (NIBR502771_06575).
- Tetrahydrofolate <=> 5,10-Methylenetetrahydrofolate. [Protein]-S8-aminomethyldihydrolipoyllysine + Tetrahydrofolate <=> Dihydrolipoylprotein + 5,10-Methylenetetrahydrofolate + Ammonia (R04125, EC 2.1.2.10). Catalysed by glycine cleavage system T protein (aminomethyltransferase): gcvT (NIBR502771_00915), gcvT (NIBR502771_03005).
- 5,10-Methylenetetrahydrofolate <=> Dihydrofolate. dUMP + 5,10-Methylenetetrahydrofolate <=> Dihydrofolate + dTMP (R02101, EC 2.1.1.45). Catalysed by thymidylate synthase: NIBR502771_10650.
- Dihydrofolate <=> Tetrahydrofolate. Tetrahydrofolate + NAD+ <=> Dihydrofolate + NADH + H+ (R00936, EC 1.5.1.3). Catalysed by dihydrofolate reductase: NIBR502771_10645.
- Dihydrofolate <=> Tetrahydrofolate. Tetrahydrofolate + NADP+ <=> Dihydrofolate + NADPH + H+ (R00939, EC 1.5.1.3). Catalysed by dihydrofolate reductase: NIBR502771_10645.
- 5,10-Methylenetetrahydrofolate => 5-Methyltetrahydrofolate. 5-Methyltetrahydrofolate + NAD+ <=> 5,10-Methylenetetrahydrofolate + NADH + H+ (R07168, EC 1.5.1.54). Catalysed by methylenetetrahydrofolate reductase (NADH): NIBR502771_02985, NIBR502771_05705, NIBR502771_13825.
- 5,10-Methenyltetrahydrofolate => Folinic acid. Folinic acid <=> 5,10-Methenyltetrahydrofolate + H2O (R02300, EC 2.1.2.10). Catalysed by glycine cleavage system T protein (aminomethyltransferase): gcvT.
- Folinic acid => 5,10-Methenyltetrahydrofolate. ATP + Folinic acid + H+ <=> ADP + Orthophosphate + 5,10-Methenyltetrahydrofolate (R02301, EC 6.3.3.2). Catalysed by 5-formyltetrahydrofolate cyclo-ligase: NIBR502771_11385.
- 5,10-Methenyltetrahydrofolate => Tetrahydrofolate. 5'-Phosphoribosylglycinamide + 5,10-Methenyltetrahydrofolate + H2O <=> 5'-Phosphoribosyl-N-formylglycinamide + Tetrahydrofolate (R04326, EC 2.1.2.2). Catalysed by phosphoribosylglycinamide formyltransferase 1: NIBR502771_19990.
- 10-Formyltetrahydrofolate => Tetrahydrofolate. 10-Formyltetrahydrofolate + H2O <=> Formate + Tetrahydrofolate (R00944, EC 3.5.1.10). Catalysed by formyltetrahydrofolate deformylase: purU (NIBR502771_02990), purU (NIBR502771_05700), purU (NIBR502771_07075), purU (NIBR502771_07450), purU (NIBR502771_19885).
- 10-Formyltetrahydrofolate <=> Tetrahydrofolate. 10-Formyltetrahydrofolate + 5'-Phosphoribosylglycinamide <=> Tetrahydrofolate + 5'-Phosphoribosyl-N-formylglycinamide (R04325, EC 2.1.2.2). Catalysed by phosphoribosylglycinamide formyltransferase 1: NIBR502771_19990.
- 10-Formyltetrahydrofolate <=> Tetrahydrofolate. 10-Formyltetrahydrofolate + 1-(5'-Phosphoribosyl)-5-amino-4-imidazolecarboxamide <=> Tetrahydrofolate + 1-(5'-Phosphoribosyl)-5-formamido-4-imidazolecarboxamide (R04560, EC 2.1.2.3). Catalysed by phosphoribosylaminoimidazolecarboxamide formyltransferase / IMP cyclohydrolase: purH (NIBR502771_19980).
- Folate => Tetrahydrofolate. Tetrahydrofolate + 2 NAD+ <=> Folate + 2 NADH + 2 H+ (R00937, EC 1.5.1.3). Catalysed by dihydrofolate reductase: NIBR502771_10645.
- Folate => Tetrahydrofolate. Tetrahydrofolate + 2 NADP+ <=> Folate + 2 NADPH + 2 H+ (R00940, EC 1.5.1.3). Catalysed by dihydrofolate reductase: NIBR502771_10645.
- Folate <=> Dihydrofolate. Dihydrofolate + NAD+ <=> Folate + NADH + H+ (R02235, EC 1.5.1.3). Catalysed by dihydrofolate reductase: NIBR502771_10645.
- Folate <=> Dihydrofolate. Dihydrofolate + NADP+ <=> Folate + NADPH + H+ (R02236, EC 1.5.1.3). Catalysed by dihydrofolate reductase: NIBR502771_10645.

[Other genes on the map]
- gcvP (NIBR502771_00920): aminomethyl-transferring glycine dehydrogenase [K00281; EC 1.4.4.2]
- gcvP (NIBR502771_03000): aminomethyl-transferring glycine dehydrogenase [K00281; EC 1.4.4.2]
- lpdA (NIBR502771_17500): dihydrolipoyl dehydrogenase [K00382; EC 1.8.1.4]
- gcvH (NIBR502771_03010): glycine cleavage system protein GcvH [K02437]
- gcvH (NIBR502771_17835): glycine cleavage system protein GcvH [K02437]

[Modules complete in this genome]
- Tetrahydrofolate biosynthesis, GTP => THF (M00126)
- C1-unit interconversion, prokaryotes (M00140)
- Betaine biosynthesis, choline => betaine (M00555)
- Glycine cleavage system (M00621)
